One subsystem of 16bestgem Fucus serratus MALE, a genome-scale metabolic model of Fucus serratus: 4 reactions and 14 genes.

reaction | equation | compartment | EC | gene rule | PMID
5-Methylthio-5-deoxy-D-ribose-1-phosphate ketol-isomerase | S-methyl-5-thio-α-D-ribose 1-phosphate <=> S-methyl-5-thio-D-ribulose 1-phosphate | cytosol | - | (F_serratus_M_contig385_12084_1) or (F_serratus_M_contig1442_3152_1) | -
S-Methyl-5-thio-D-ribulose-1-phosphate hydro-lyase | S-methyl-5-thio-D-ribulose 1-phosphate => 5-(methylsulfanyl)-2,3-dioxopentyl 1-phosphate + H2O | cytosol | - | F_serratus_M_contig1980_5830_1 | -
1,2-dihydroxy-5-(methylthio)pent-1-en-3-one:oxygen oxidoreductase | 1,2-dihydroxy-5-(methylsulfanyl)pent-1-en-3-one + dioxygen => H+ + 4-(methylsulfanyl)-2-oxobutanoate + formate | cytosol | - | (F_serratus_M_contig1980_5830_1) or (F_serratus_M_contig1631_4207_1 and F_serratus_M_contig1631_4208_1) or (F_serratus_M_contig150_3490_1) or (F_serratus_M_contig207_6342_1 and F_serratus_M_contig579_16213_1) | -
2-Oxoglutaramate amidohydrolase | 2-oxoglutaramate + H2O => 2-oxoglutarate + ammonium | cytosol | - | (F_serratus_M_contig1369_2691_1) or (F_serratus_M_contig4437_13520_1 and F_serratus_M_contig404_12546_1) or (F_serratus_M_contig348_11149_1) or (F_serratus_M_contig1815_5053_1) or (F_serratus_M_contig4437_13520_1 and F_serratus_M_contig404_12546_1 and F_serratus_M_contig4437_13521_1) or (F_serratus_M_contig4437_13521_1) | -

Genes: F_serratus_M_contig385_12084_1, F_serratus_M_contig1442_3152_1, F_serratus_M_contig1980_5830_1, F_serratus_M_contig1631_4207_1, F_serratus_M_contig1631_4208_1, F_serratus_M_contig150_3490_1, F_serratus_M_contig207_6342_1, F_serratus_M_contig579_16213_1, F_serratus_M_contig1369_2691_1, F_serratus_M_contig4437_13520_1, F_serratus_M_contig404_12546_1, F_serratus_M_contig348_11149_1, F_serratus_M_contig1815_5053_1, F_serratus_M_contig4437_13521_1

Subsystem: S-methyl-5-thio-alpha-D-ribose 1-phosphate degradation I